Lipoprotein biosynthesis (signal peptide cleavage) in Vibrio comitans NBRC 102076

Class: Protein modification. Proteins placed by automatic annotation (unreviewed entries).

Other members. Genes: lspA (VCO01S_28490, A0A4Y3IQK5)
